Gut microbiome atlas model msp_0607, a genome-scale metabolic model of unclassified Prevotellaceae (metagenomic species pangenome msp_0607): subsystems with one or two reactions
The model file names no subsystems; reactions are grouped by the subsystem or pathway that their identifiers have in BiGG, VMH, KEGG or MetaCyc, so a group may be only a fragment of its pathway.

(aminomethyl)phosphonate degradation
1. Pyrophosphate phosphohydrolase (rxn00001), EC 3.6.1.1
   H2O + PPi => 2 Phosphate + 2 H+  (cytosol)

Taurine and hypotaurine metabolism
1. Acetyl-CoA:orthophosphate acetyltransferase (rxn00173), EC 2.3.1.8
   Phosphate + Acetyl-CoA + H+ <=> CoA + Acetylphosphate  (cytosol)

superoxide radicals degradation
1. Superoxide:superoxide oxidoreductase (rxn00206), EC 1.15.1.1
   2 O2- => O2 + H2O2  (cytosol)

glucose and glucose-1-phosphate degradation
1. D-Glucose-1-phosphate phosphohydrolase (rxn00221), EC 3.1.3.10
   H2O + Glucose-1-phosphate => Phosphate + D-Glucose + H+  (cytosol)

D-Alanine metabolism
1. L-Alanine racemase (rxn00283), EC 5.1.1.1
   L-Alanine <=> D-Alanine  (cytosol)
2. D-AlanineD-Alanine ligase (ADP-forming) (rxn00851), EC 6.3.2.4
   ATP + 2 D-Alanine => ADP + Phosphate + H+ + Ala-Ala  (cytosol)

superpathway of chorismate metabolism
1. GTP 7,8-8,9-dihydrolase (rxn00299), EC 3.5.4.16
   H2O + GTP => Formate + H+ + 7,8-Dihydroneopterin 3'-triphosphate  (cytosol)

Lysine degradation
1. L-Lysine 2,3-aminomutase (rxn00321), EC 5.4.3.2
   L-Lysine <=> L-beta-Lysine  (cytosol)
2. 5,10-Methylenetetrahydrofolate:glycine hydroxymethyltransferase (rxn02351), EC 2.1.2.1, 4.1.2.-
   Glycine + 4-Trimethylammoniobutanal <=> 3-Hydroxy-N6,N6,N6-trimethyl-L-lysine  (cytosol)

Sulfur metabolism
1. 3'-Phospho-5'-adenylyl sulfate 3'(2')-phosphohydrolase (rxn00360), EC 3.1.3.7
   H2O + 3-phosphoadenylylsulfate => Phosphate + H+ + APS  (cytosol)
2. Sulfur:oxygen oxidoreductase (rxn00565), EC 1.13.11.18
   H2O + O2 + S => H+ + Sulfite  (cytosol)

S-methyl-5-thio-alpha-D-ribose 1-phosphate degradation II
1. O-Acetyl-L-homoserine acetate-lyase (adding methanethiol) (rxn00453), EC 2.5.1.49, 4.2.99.10
   MTTL + O-Acetyl-L-homoserine => Acetate + L-Methionine + H+  (cytosol)

Phosphonate and phosphinate metabolism
1. (2-Aminoethyl)phosphonate:pyruvate aminotransferase (rxn02900), EC 2.6.1.37
   Pyruvate + Ciliatine <=> L-Alanine + Phosphonoacetaldehyde  (cytosol)
2. 2-Phosphonoacetaldehyde phosphonohydrolase (rxn00537), EC 3.11.1.1
   H2O + Phosphonoacetaldehyde => Phosphate + Acetaldehyde  (cytosol)

sorbitol biosynthesis II
1. D-Glucose:D-fructose oxidoreductase (rxn00633), EC 1.1.99.28
   D-Glucose + D-Fructose => Gluconolactone + Sorbitol  (cytosol)

beta-alanine biosynthesis II
1. Propanoate:CoA ligase (AMP-forming) (rxn00674), EC 6.2.1.17, 6.2.1.1
   ATP + CoA + H+ + Propionate => PPi + AMP + Propionyl-CoA  (cytosol)

Carbon fixation in photosynthetic organisms
1. D-Fructose 6-phosphate:D-glyceraldehyde-3-phosphate glycolaldehyde (rxn00785), EC 2.2.1.1
   D-fructose-6-phosphate + Glyceraldehyde3-phosphate <=> D-Xylulose5-phosphate + D-Erythrose4-phosphate  (cytosol)
2. Sedoheptulose 1,7-bisphosphate D-glyceraldehyde-3-phosphate-lyase (rxn01334), EC 4.1.2.13
   Sedoheptulose 1,7-bisphosphate <=> Glycerone-phosphate + D-Erythrose4-phosphate  (cytosol)

Tyrosine metabolism
1. 3-Fumarylpyruvate acylhydrolase (rxn00801), EC 3.7.1.5
   H2O + 3-Fumarylpyruvate => Pyruvate + H+ + Fumarate  (cytosol)
2. 4-Hydroxyphenylacetate:CoA ligase (AMP-forming) (rxn01946), EC 6.2.1.30, 6.2.1.-
   ATP + CoA + H+ + 4-Hydroxyphenylacetate => PPi + AMP + 4-Hydroxyphenylacetyl-CoA  (cytosol)

Synthesis and degradation of ketone bodies
1. (S)-3-Hydroxy-3-methylglutaryl-CoA acetoacetate-lyase (rxn00991), EC 4.1.3.4
   HMG-CoA <=> Acetyl-CoA + Acetoacetate  (cytosol)

superpathway of (Kdo)2-lipid A biosynthesis
1. D-Arabinose-5-phosphate ketol-isomerase (rxn01117), EC 5.3.1.13
   D-Arabinose5-phosphate <=> D-Ribulose5-phosphate  (cytosol)

succinoglycan biosynthesis
1. UDP galactose:undecaprenyl-phosphate galactose phosphotransferase (rxn01119), EC 2.7.8.6
   UDP-galactose + Undecaprenylphosphate <=> UMP + alpha-D-Galactosyl-diphosphoundecaprenol  (cytosol)

L-idonate degradation
1. D-Gluconate:NAD+ 5-oxidoreductase (rxn01276), EC 1.1.1.69
   NADH + H+ + 5-Dehydrogluconate => NAD + GLCN  (cytosol)
2. D-Gluconate:NADP+ 5-oxidoreductase (rxn01278), EC 1.1.1.69
   NADPH + H+ + 5-Dehydrogluconate => NADP + GLCN  (cytosol)

sedoheptulose bisphosphate bypass
1. ATP:Sedoheptulose 7-phosphate 1-phosphotransferase (rxn01343), EC 2.7.1.11
   ATP + Sedoheptulose7-phosphate => ADP + Sedoheptulose 1,7-bisphosphate  (cytosol)

L-lysine biosynthesis I
1. L-Aspartate-4-semialdehyde hydro-lyase (adding pyruvate and (rxn01644), EC 4.2.1.52
   Pyruvate + L-Aspartate4-semialdehyde => 2 H2O + H+ + Dihydrodipicolinate  (cytosol)

Tryptophan metabolism
1. 3-Indoleacetonitrile aminohydrolase (rxn02219), EC 3.5.5.1
   2 H2O + 3-Indoleacetonitrile <=> NH3 + Indoleacetate  (cytosol)

Benzoate degradation
1. 4-Carboxymuconolactone carboxy-lyase (rxn02483), EC 4.1.1.44
   H+ + 4-Carboxymuconolactone <=> CO2 + 3-oxoadipate-enol-lactone  (cytosol)

superpathway of seleno-compound metabolism
1. O3-Acetyl-L-serine acetate-lyase (adding hydrogen sulfide) (rxn02571), EC 2.5.1.47
   O-Acetyl-L-serine + Selenide <=> Acetate + H+ + Selenocysteine  (cytosol)

D-Arginine and D-ornithine metabolism
1. D-threo-2,4-diaminopentanoate:NADP+ oxidoreductase(phosphorylating) (rxn02931), EC 1.2.1.12, 1.4.1.12
   H2O + NADP + 2,4-Diaminopentanoate <=> NADPH + NH3 + H+ + 2-Amino-4-oxopentanoate  (cytosol)

lactose degradation II
1. 3-Ketolactose galactohydrolase (rxn03273), EC 3.2.1.23
   H2O + 3-Ketolactose => beta-D-Glucose + 3-Keto-beta-D-galactose  (cytosol)

Phenylpropanoid biosynthesis
1. beta-D-Glucosyl-2-coumarinate glucohydrolase (rxn03402), EC 3.2.1.21
   H2O + beta-D-Glucosyl-2-coumarinate => D-Glucose + 2-Coumarinate  (cytosol)
2. S-adenosyl-L-methionine:caffeoyl-CoA 3-O-methyltransferase (rxn04432), EC 2.1.1.104
   S-Adenosyl-L-methionine + 5-Hydroxyferuloyl-CoA <=> S-Adenosyl-homocysteine + H+ + Sinapoyl-CoA  (cytosol)

Caprolactam degradation
1. 6-Hydroxyhexanoate:NADP+ oxidoreductase (rxn03546), EC 1.1.1.2
   NADPH + H+ + 6-Oxohexanoate => NADP + 6-Hydroxyhexanoate  (cytosol)

poly(ribitol phosphate) wall teichoic acid biosynthesis I (B. subtilis)
1. UDP-N-acetyl-D-mannosamine:N-acetyl-beta-D- (rxn03852), EC 2.4.1.187
   UDP-N-acetyl-D-mannosamine + Undecaprenyl diphospho N-acetyl-glucosamine <=> UDP + N-Acetyl-beta-D-mannosaminyl-1,4-N-acetyl-D- glucosaminyldiphosphoundecaprenol  (cytosol)

Aminobenzoate degradation
1. Nitrile aminohydrolase (rxn03870), EC 3.5.5.1
   2 H2O + Cyanobenzene <=> NH3 + Benzoate  (cytosol)

Butirosin and neomycin biosynthesis
1. FMNH2:NAD+ oxidoreductase (rxn03974), EC 1.5.1.29
   NADH + FMN + H+ => NAD + FMNH2  (cytosol)
2. FMNH2:NADP+ oxidoreductase (rxn03975), EC 1.5.1.29
   NADPH + FMN + H+ => NADP + FMNH2  (cytosol)

Biosynthesis of vancomycin group antibiotics
1. rxn04480
   H+ + Pyridoxamine phosphate + dTDP 1-ester with (6R)-5,6-dihydro-4-hydroxy-6-methyl-5-oxo-2H-pyran <=> Pyridoxal phosphate + dTDP-3-amino-2,3,6-trideoxy-D-threo-hexopyranos-4-ulose  (cytosol)

Metabolism of xenobiotics by cytochrome P450
1. 1,2-Dihydronaphthalene-1,2-diol dehydrogenase (rxn04822), EC 1.3.1.20
   NADP + 1,2-Dihydronaphthalene-1,2-diol => NADPH + H+ + 1,2-Naphthalenediol  (cytosol)

colanic acid building blocks biosynthesis
1. rxn04865, EC 1.1.1.271
   GDP-4-dehydro-D-rhamnose <=> GDP-4-keto-6-L-deoxygalactose  (cytosol)

long-chain fatty acid activation
1. fatty-acid--CoA ligase (tetradecanoate) (rxn05736), EC 6.2.1.3
   ATP + CoA + H+ + Myristic acid => PPi + AMP + Myristoyl-CoA  (cytosol)

N-Glycan biosynthesis
1. GDPmannose:dolichyl-phosphate O-beta-D-mannosyltransferase (rxn05918), EC 2.4.1.83
   GDP-mannose + Dolichyl phosphate <=> GDP + Dolichyl phosphate D-mannose  (cytosol)

S-adenosyl-L-methionine cycle I
1. S-(5-deoxy-D-ribos-5-yl)-L-homocysteine homocysteine-lyase (rxn05958), EC 4.4.1.21
   S-Ribosylhomocysteine => Homocysteine + 4-5-dihydroxy-2-3-pentanedione  (cytosol)

Ether lipid metabolism
1. Acetyl-CoA:1-alkyl-sn-glycero-3-phosphate 2-O-acetyltransferase (rxn06664), EC 2.3.1.51
   Acyl-CoA + 1-Alkyl-sn-glycero-3-phosphate => CoA + 2-Acyl-1-alkyl-sn-glycero-3-phosphate  (cytosol)

UREA CYCLE
1. rxn07456, EC 6.3.5.5
   2 ATP + NH3 + H2CO3 => 2 ADP + Phosphate + H+ + Carbamoylphosphate  (cytosol)

vancomycin resistance I
1. D-Ala-D-Ala dipeptidase (rxn07466), EC 3.4.13.22, 3.4.17.14
   H2O + Ala-Ala <=> 2 D-Alanine  (cytosol)

Ascorbate and aldarate metabolism
1. rxn07490, EC 1.1.1.122
   NAD + L-Galactose <=> NADH + H+ + L-Galactono-1,4-lactone  (cytosol)

Biosynthesis of unsaturated fatty acids
1. rxn07573, EC 1.1.1.-
   NADPH + H+ + 3-Oxostearoyl-CoA => NADP + 3-Hydroxystearoyl-CoA  (cytosol)

Styrene degradation
1. phenylacetonitrile aminohydrolase (rxn07645), EC 3.5.5.1
   NH3 + PACT => 2 H2O + H+ + Benzyl cyanide  (cytosol)

enterobacterial common antigen biosynthesis
1. UDP-N-acetylglucosamine:undecaprenylphosphate N-acetylglucosamine -1-phosphate transferase (rxn08040), EC 2.7.8.33
   UDP-N-acetylglucosamine + Undecaprenylphosphate <=> UMP + Undecaprenyl diphospho N-acetyl-glucosamine  (cytosol)

superpathway of fatty acid biosynthesis II (plant)
1. enoyl-[acyl-carrier-protein] reductase (NADH) (n-C16:0) (rxn08392), EC 1.3.1.9
   NADH + H+ + (2E)-Hexadecenoyl-[acp] => NAD + Palmitoyl-ACP  (cytosol)

palmitate biosynthesis I (animals and fungi)
1. enoyl-[acyl-carrier-protein] reductase (NADPH) (n-C16:0) (rxn08393), EC 1.3.1.10
   NADPH + H+ + (2E)-Hexadecenoyl-[acp] => NADP + Palmitoyl-ACP  (cytosol)

superpathway of branched chain amino acid biosynthesis
1. ketol-acid reductoisomerase (2-Acetolactate) (rxn08764), EC 1.1.1.86
   NADPH + H+ + 2-Aceto-2-hydroxybutanoate => NADP + 2,3-Dihydroxy-3-methylvalerate  (cytosol)

spermine and spermidine degradation I
1. Spermidine acetyltransferase (rxn09264), EC 2.3.1.57
   Acetyl-CoA + Spermidine => CoA + H+ + N1-Acetylspermidine  (cytosol)

superpathway of phospholipid biosynthesis I (bacteria)
1. stearoyl-glycerol-3-phosphate O-acyltransferase (rxn10204), EC 2.3.1.15
   Glycerol-3-phosphate + strcoa => CoA + 1-octadecanoyl-sn-glycerol 3-phosphate  (cytosol)

Flavone and flavonol biosynthesis
1. beta-D-glucuronoside glucuronosohydrolase (rxn11513), EC 3.2.1.31
   H2O + Luteolin 7-O-[beta-D-glucuronosyl-(1->2)-beta-D-glucuronide]-4'-O-beta-D- glucuronide => Glucuronate + Luteolin 7-O-beta-D-diglucuronide  (cytosol)

1,5-anhydrofructose degradation
1. 1,5-anhydro-D-mannitol:NADP+ oxidoreductase (rxn11728), EC 1.1.1.292
   NADPH + H+ + 1,5-Anhydro-D-fructose => NADP + 1,5-Anhydro-D-mannitol  (cytosol)

sulfide oxidation III (persulfide dioxygenase)
1. S-sulfanylglutathione:oxygen oxidoreductase (rxn14050), EC 1.13.11.18
   H2O + O2 + S-Sulfanylglutathione => GSH + Sulfite  (cytosol)

ketogluconate metabolism
1. 2-dehydro-L-idonate:NADP+ 5-oxidoreductase (rxn14063), EC 1.1.1.274
   NADP + L-Sorbosonate <=> NADPH + H+ + 2,5-diketo-D-gluconate  (cytosol)

ATP biosynthesis
1. ATP synthase (four protons for one ATP) (periplasm) (rxn08173), EC 3.6.3.14, 7.1.2.2
   ADP [cytosol] + Phosphate [cytosol] + 4 H+ [extracellularC] => H2O [cytosol] + ATP [cytosol] + 3 H+ [cytosol]

L-leucine degradation I
1. 4-Methyl-2-oxopentanoate:NAD+ oxidoreductase (rxn01207_1), EC 1.2.1.25
   ADP + Phosphate + Isovaleryl-CoA => ATP + CoA + Isovaleric acid  (cytosol)